Organism: Caballeronia terrestris. Proteins placed by automatic annotation (unreviewed entries).

Member: glycerol-3-phosphate dehydrogenase [NAD(P)(+)] (EC 1.1.1.94); glycerol-3-phosphate dehydrogenase (NAD(+)) (EC 1.1.1.8). Genes: gpsA (AWB67_01705, A0A158HF34)
  sn-glycerol 3-phosphate + NAD(+) = dihydroxyacetone phosphate + NADH + H(+) [RHEA:11092]
  sn-glycerol 3-phosphate + NADP(+) = dihydroxyacetone phosphate + NADPH + H(+) [RHEA:11096]

Pathway: glycerophospholipid metabolism (membrane lipid metabolism) in Caballeronia terrestris.
